Protein lipoylation via endogenous pathway in Peptococcus niger

Class: Protein modification. Proteins placed by automatic annotation (unreviewed entries).

Sub-pathway: protein N(6)-(lipoyl)lysine from octanoyl-[acyl-carrier-protein]
Step 2 of 2: lipoyl synthase (EC 2.8.1.8). Genes: lipA (SAMN04489866_11515, A0A1G6ZSM8)
  [[Fe-S] cluster scaffold protein carrying a second [4Fe-4S](2+) cluster] + N(6)-octanoyl-L-lysyl-[protein] + 2 oxidized [2Fe-2S]-[ferredoxin] + 2 S-adenosyl-L-methionine + 4 H(+) = [[Fe-S] cluster scaffold protein] + N(6)-[(R)-dihydrolipoyl]-L-lysyl-[protein] + 4 Fe(3+) + 2 hydrogen sulfide + 2 5'-deoxyadenosine + 2 L-methionine + 2 reduced [2Fe-2S]-[ferredoxin] [RHEA:16585]
